Exchange and demand reactions in Arenimonas metalli CF5 1
Subsystem of EMBL GEMs Arenimonas metalli CF5 1, a genome-scale metabolic model of Arenimonas metalli CF5 1. It holds 126 reactions.

Boundary reactions, extracellular space, both ways: D-Glucose; H2O; H+; 2-Oxobutanoate; L-Leucine; 3-Methylbutanoic acid; L-alanine-D-glutamate-meso-2,6-diaminoheptanedioate; 4-Aminobenzoate; 4-Hydroxybenzoate; L-Alanine; Chloride; Acetaldehyde; Acetate; Choline; Phosphate; R Acetoin; Adenosine; Ammonium; L-Malate; L-Cysteine; D-Alanine; Glycine; L-Threonine; L-Arginine; N-Acetyl-D-glucosamine(anhydrous)N-Acetylmuramic acid; Fe3+; Ornithine; L-Aspartate; Arsenite; Arsenate; Potassium; L-Proline; Methanol; Butyrate (n-C4:0); Benzoate; Calcium; Citrate; Magnesium; Mn2+; Co2+; Zinc; Succinate; Formate; Cold adapted KDO(2)-lipid (A); CO2; Cu2+; Cu+; O2; L-Glutamate; Cytidine; Diacetyl; Deoxyadenosine; Decanoate (n-C10:0); Deoxycytidine; D-Serine; Deoxyuridine; Ethanolamine; Ethanol; H2; Fe2+; Enterochelin; Fe-enterobactin; Folate; Fumarate; Sn-Glycero-3-phosphoethanolamine; Reduced glutathione; D-Gluconate; D-Glucuronate; Glycerol 3-phosphate; D-Glyceraldehyde; Glycine betaine; Glycolate; Glycerol; Oxidized glutathione; Hydrogen peroxide; Guanine; Hydrogen sulfide; 4-Hydroxyphenylacetate; Hypoxanthine; Isobutyrate; L-Isoleucine; Myo-Inositol; KDO(2)-lipid IV(A); KDO(2)-lipid (A); L-Lactate; Two linked disacharide pentapeptide murein units (uncrosslinked, middle of chain); Two disacharide linked murein units, pentapeptide crosslinked tetrapeptide (A2pm->D-ala) (middle of chain); Three disacharide linked murein units (pentapeptide crosslinked tetrapeptide (A2pm->D-ala) tetrapeptide corsslinked tetrapeptide (A2pm->D-ala)) (middle of chain); Two disacharide linked murein units, tetrapeptide corsslinked tetrapeptide (A2pm->D-ala) (middle of chain); Three disacharide linked murein units (tetrapeptide crosslinked tetrapeptide (A2pm->D-ala) & tetrapeptide corsslinked tetrapeptide (A2pm->D-ala)) (middle of chain); Two linked disacharide pentapeptide and tetrapeptide murein units (uncrosslinked, middle of chain); Two linked disacharide tetrapeptide murein units (uncrosslinked, middle of chain); Two linked disacharide tetrapeptide and tripeptide murein units (uncrosslinked, middle of chain); Two linked disacharide pentapeptide and tripeptide murein units (uncrosslinked, middle of chain); Undecaprenyl-diphospho-N-acetylmuramoyl-(N-acetylglucosamine)-L-ala-D-glu-meso-2,6-diaminopimeloyl-D-ala-D-ala; Nitrous oxide; NMN; Nitrite; N Ribosylnicotinamide C11H15N2O5; Nitrate; Nitric oxide; Uridine; Undecaprenyl diphosphate galactose-rhamnose-mannose-abequose-acetyl; Octanoate (n-C8:0); Propionate (n-C3:0); L-Prolinylglycine; Putrescine; Pyruvate; Sulfate; Urate; L-Valine; Spermidine; D-Ribose; Salmochelin-S4-Fe-III; Salmochelin-S4; Sulfur; D-tartrate; Thymidine; Toluene; Trehalose.

Boundary reactions, cytosol, leaves the system: 2-Octaprenyl-6-hydroxyphenol; 4-Hydroxy-benzyl alcohol; 5'-deoxyribose; Heme O; Lipoate (protein bound); Siroheme.